# Aminoacyl-tRNA biosynthesis - Achromobacter seleniivolatilans
KEGG pathway asel00970
Organism: Achromobacter seleniivolatilans (Prokaryotes > Bacteria > Betaproteobacteria > Achromobacter)
Genes are placed on KEGG's reference pathway by orthology. The organism may not use every step.
Class: Genetic Information Processing > Translation

[Reactions]
- L-Asparaginyl-tRNA(Asn) => L-Aspartyl-tRNA(Asn). L-Asparaginyl-tRNA(Asn) + L-Glutamate + Orthophosphate + ADP <=> L-Aspartyl-tRNA(Asn) + L-Glutamine + ATP + H2O (R04212, EC 6.3.5.6). Catalysed by aspartyl-tRNA(Asn)/glutamyl-tRNA(Gln) amidotransferase subunit A: RAS12_05880, RAS12_19275, RAS12_22800, gatA (RAS12_23185), RAS12_26305; aspartyl-tRNA(Asn)/glutamyl-tRNA(Gln) amidotransferase subunit B: gatB (RAS12_23180); aspartyl-tRNA(Asn)/glutamyl-tRNA(Gln) amidotransferase subunit C: gatC (RAS12_23190).
- Glutaminyl-tRNA => L-Glutamyl-tRNA(Gln). Glutaminyl-tRNA + L-Glutamate + Orthophosphate + ADP <=> L-Glutamyl-tRNA(Gln) + L-Glutamine + ATP + H2O (R03905, EC 6.3.5.7). Catalysed by aspartyl-tRNA(Asn)/glutamyl-tRNA(Gln) amidotransferase subunit A: RAS12_05880, RAS12_19275, RAS12_22800, gatA, RAS12_26305; aspartyl-tRNA(Asn)/glutamyl-tRNA(Gln) amidotransferase subunit B: gatB; aspartyl-tRNA(Asn)/glutamyl-tRNA(Gln) amidotransferase subunit C: gatC.
- L-Glutamate => L-Glutamyl-tRNA(Glu). tRNA(Glu) + L-Glutamate + ATP <=> L-Glutamyl-tRNA(Glu) + Diphosphate + AMP (R05578, EC 6.1.1.17). Catalysed by glutamyl-tRNA synthetase: gltX (RAS12_18845).

[Other genes on the map]
- RAS12_10200: tRNA-Ala [K14218]
- RAS12_12725: tRNA-Ala [K14218]
- RAS12_18165: tRNA-Ala [K14218]
- RAS12_28590: tRNA-Ala [K14218]
- RAS12_28605: tRNA-Ala [K14218]
- RAS12_00265: tRNA-Arg [K14219]
- RAS12_01020: tRNA-Arg [K14219]
- RAS12_01025: tRNA-Arg [K14219]
- RAS12_01035: tRNA-Arg [K14219]
- RAS12_19750: tRNA-Arg [K14219]
- RAS12_29230: tRNA-Arg [K14219]
- RAS12_14240: tRNA-Asn [K14220]
- RAS12_20950: tRNA-Asn [K14220]
- RAS12_28580: tRNA-Asp [K14221]
- RAS12_28595: tRNA-Asp [K14221]
- RAS12_16950: tRNA-Cys [K14222]
- RAS12_26540: tRNA-Gln [K14223]
- RAS12_28585: tRNA-Glu [K14224]
- RAS12_28600: tRNA-Glu [K14224]
- RAS12_16740: tRNA-Gly [K14225]
- RAS12_16825: tRNA-Gly [K14225]
- RAS12_16860: tRNA-Gly [K14225]
- RAS12_16945: tRNA-Gly [K14225]
- RAS12_21965: tRNA-Gly [K14225]
- RAS12_25700: tRNA-Gly [K14225]
- RAS12_00460: tRNA-His [K14226]
- RAS12_12730: tRNA-Ile [K14227]
- RAS12_18170: tRNA-Ile [K14227]
- RAS12_03090: tRNA-Leu [K14228]
- RAS12_13125: tRNA-Leu [K14228]
- RAS12_13130: tRNA-Leu [K14228]
- RAS12_13140: tRNA-Leu [K14228]
- RAS12_16180: tRNA-Leu [K14228]
- RAS12_25580: tRNA-Leu [K14228]
- RAS12_17805: tRNA-Lys [K14229]
- RAS12_17920: tRNA-Lys [K14229]
- RAS12_12255: tRNA-Ile [K14230]
- RAS12_13195: tRNA-Met [K14230]
- RAS12_13955: tRNA-Met [K14230]
- RAS12_14220: tRNA-Met [K14230]
- RAS12_24865: tRNA-Phe [K14231]
- RAS12_24870: tRNA-Phe [K14231]
- RAS12_11420: tRNA-Pro [K14232]
- RAS12_23945: tRNA-Pro [K14232]
- RAS12_29515: tRNA-Pro [K14232]
- RAS12_00995: tRNA-Ser [K14233]
- RAS12_16220: tRNA-Ser [K14233]
- RAS12_16375: tRNA-Ser [K14233]
- RAS12_18660: tRNA-Ser [K14233]
- RAS12_14245: tRNA-Thr [K14234]
- RAS12_20895: tRNA-Thr [K14234]
- RAS12_21970: tRNA-Thr [K14234]
- RAS12_21980: tRNA-Trp [K14235]
- RAS12_21960: tRNA-Tyr [K14236]
- RAS12_11605: tRNA-Val [K14237]
- RAS12_13095: tRNA-Val [K14237]
- RAS12_18500: tRNA-Val [K14237]
- RAS12_23735: tRNA-Sec [K14238]
